Biotin biosynthesis in Acinetobacter schindleri NIPH 900

Class: Cofactor biosynthesis. Proteins placed by automatic annotation (unreviewed entries).

Sub-pathway: 7,8-diaminononanoate from 8-amino-7-oxononanoate (SAM route)
Step 1 of 1: adenosylmethionine--8-amino-7-oxononanoate transaminase (EC 2.6.1.62). Genes: bioA (F965_00233, N8WR91), bioA (F965_03191, N8XRL7)
  (8S)-8-amino-7-oxononanoate + S-adenosyl-L-methionine = S-adenosyl-4-methylsulfanyl-2-oxobutanoate + (7R,8S)-7,8-diammoniononanoate [RHEA:16861]

Sub-pathway: biotin from 7,8-diaminononanoate
Step 1 of 2: dethiobiotin synthase (EC 6.3.3.3). Genes: bioD (F965_03188, N8WIA3), bioD (F965_00236, N8Y5L3)
  (7R,8S)-7,8-diammoniononanoate + CO2 + ATP = (4R,5S)-dethiobiotin + ADP + phosphate + 3 H(+) [RHEA:15805]
  (7R,8S)-8-amino-7-(carboxyamino)nonanoate + ATP = (4R,5S)-dethiobiotin + ADP + phosphate + H(+) [RHEA:63684]
Step 2 of 2: biotin synthase (EC 2.8.1.6). Genes: bioB (F965_03193, N8WIA7), bioB (F965_00221, N8Y5K1)
  (4R,5S)-dethiobiotin + (sulfur carrier)-SH + 2 reduced [2Fe-2S]-[ferredoxin] + 2 S-adenosyl-L-methionine = (sulfur carrier)-H + biotin + 2 5'-deoxyadenosine + 2 L-methionine + 2 oxidized [2Fe-2S]-[ferredoxin] [RHEA:22060]

Not placed at a step:
Member: malonyl-[acyl-carrier protein] O-methyltransferase (EC 2.1.1.197). Genes: bioC (F965_03189, N8WHW6), bioC (F965_00235, N8XZV4)
  malonyl-[ACP] + S-adenosyl-L-methionine = malonyl-[ACP] methyl ester + S-adenosyl-L-homocysteine [RHEA:17105]
